Organism: Solitalea canadensis DSM 3403. Proteins placed by automatic annotation (unreviewed entries).

Member: molybdopterin molybdotransferase (EC 2.10.1.1). Genes: Solca_1993 (H8KW27)
  adenylyl-molybdopterin + molybdate = Mo-molybdopterin + AMP + H(+) [RHEA:35047]
Member: GTP 3',8-cyclase (EC 4.1.99.22). Genes: Solca_2006 (H8KW40)
  GTP + AH2 + S-adenosyl-L-methionine = (8S)-3',8-cyclo-7,8-dihydroguanosine 5'-triphosphate + 5'-deoxyadenosine + L-methionine + A + H(+) [RHEA:49576]
Member: cyclic pyranopterin monophosphate synthase (EC 4.6.1.17). Genes: Solca_1984 (H8KU59)
  (8S)-3',8-cyclo-7,8-dihydroguanosine 5'-triphosphate = cyclic pyranopterin phosphate + diphosphate [RHEA:49580]
Other members. Genes: Solca_1995 (H8KW29)

Pathway: molybdopterin biosynthesis (cofactor biosynthesis) in Solitalea canadensis DSM 3403.
